Histidine biosynthesis in Sulfuricurvum kujiense DSM 16994

Genome GCF_000183725.1 (Campylobacterota); 11 of 11 orthologous groups present.

- PrsA, Phosphoribosylpyrophosphate synthetase (COG0462; EC 2.7.6.1): SULKU_RS01915 (WP_013459238.1, 309 aa)
- HisG, ATP phosphoribosyltransferase (COG0040; EC 2.4.2.17): SULKU_RS05935 (WP_013460038.1, 205 aa)
- HisI2, Phosphoribosyl-ATP pyrophosphohydrolase (COG0140; EC 3.6.1.31): SULKU_RS01170 (WP_013459092.1, 224 aa)
- HisI1, Phosphoribosyl-AMP cyclohydrolase (COG0139; EC 3.5.4.19): SULKU_RS01170 (WP_013459092.1, 224 aa)
- HisA, Phosphoribosylformimino-5-aminoimidazole carboxamide ribonucleotide (ProFAR) isomerase (COG0106; EC 5.3.1.16): SULKU_RS09510 (WP_013460753.1, 232 aa)
- HisF, Imidazole glycerol-phosphate, synthase subunit (COG0107; EC 4.3.2.10): SULKU_RS00580 (WP_013458980.1, 253 aa)
- HisH, Imidazole glycerol-phosphate synthase, glutamine amidotransferase subunit (COG0118; EC 4.3.2.10): SULKU_RS09515 (WP_013460754.1, 203 aa)
- HisB2, Imidazole glycerol-phosphate dehydratase (COG0131; EC 4.2.1.19): SULKU_RS07205 (WP_013460290.1, 190 aa)
- HisB1/GmhB, Histidinol phosphatase, HAD superfamily (COG0241; EC 3.1.3.15): SULKU_RS10820 (WP_013461006.1, 167 aa)
- HIS2, Histidinol phosphatase, PHP family (COG1387; EC 3.1.3.15): SULKU_RS11025 (WP_013461049.1, 259 aa)
- HisD, Histidinol dehydrogenase (COG0141; EC 1.1.1.23): SULKU_RS03225 (WP_013459502.1, 430 aa)
